Protein glycosylation in Sclerotinia sclerotiorum 1980 UF-70

Class: Protein modification. Proteins placed by automatic annotation (unreviewed entries).

Member: UDP-N-acetylglucosamine--dolichyl-phosphate N-acetylglucosaminephosphotransferase (EC 2.7.8.15). Genes: SS1G_07730 (A7EQX7)
  a di-trans,poly-cis-dolichyl phosphate + UDP-N-acetyl-alpha-D-glucosamine = an N-acetyl-alpha-D-glucosaminyl-diphospho-di-trans,poly-cis-dolichol + UMP [RHEA:13289]
Member: dolichyldiphosphatase (EC 3.6.1.43). Genes: SS1G_09062 (A7EUQ4)
  a di-trans,poly-cis-dolichyl diphosphate + H2O = a di-trans,poly-cis-dolichyl phosphate + phosphate + H(+) [RHEA:14385]
Member: dolichyl-phosphate-mannose--protein mannosyltransferase (EC 2.4.1.109). Genes: SS1G_04027 (A7EFD6), SS1G_07619 (A7EQL7)
  a di-trans,poly-cis-dolichyl beta-D-mannosyl phosphate + L-seryl-[protein] = 3-O-(alpha-D-mannosyl)-L-seryl-[protein] + a di-trans,poly-cis-dolichyl phosphate + H(+) [RHEA:17377]
  a di-trans,poly-cis-dolichyl beta-D-mannosyl phosphate + L-threonyl-[protein] = 3-O-(alpha-D-mannosyl)-L-threonyl-[protein] + a di-trans,poly-cis-dolichyl phosphate + H(+) [RHEA:53396]
Member: dolichyl-phosphate beta-D-mannosyltransferase (EC 2.4.1.83). Genes: SS1G_06807 (A7ENA8)
  a di-trans,poly-cis-dolichyl phosphate + GDP-alpha-D-mannose = a di-trans,poly-cis-dolichyl beta-D-mannosyl phosphate + GDP [RHEA:21184]
Member: dolichyl-diphosphooligosaccharide--protein glycotransferase (EC 2.4.99.18). Genes: SS1G_01854 (A7E974)
  a di-trans,poly-cis-dolichyl diphosphooligosaccharide + L-asparaginyl-[protein] = N(4)-(oligosaccharide-(1->4)-N-acetyl-beta-D-glucosaminyl-(1->4)-N-acetyl-beta-D-glucosaminyl)-L-asparaginyl-[protein] + a di-trans,poly-cis-dolichyl diphosphate + H(+) [RHEA:22980]
Member: GDP-Man:Man2GlcNAc2-PP-dolichol alpha-1,6-mannosyltransferase (EC 2.4.1.257); GDP-Man:Man1GlcNAc2-PP-dolichol alpha-1,3-mannosyltransferase (EC 2.4.1.132). Genes: SS1G_02473 (A7EAY7)
  an alpha-D-Man-(1->3)-beta-D-Man-(1->4)-beta-D-GlcNAc-(1->4)-alpha-D-GlcNAc-diphospho-di-trans,poly-cis-dolichol + GDP-alpha-D-mannose = an alpha-D-Man-(1->3)-[alpha-D-Man-(1->6)]-beta-D-Man-(1->4)-beta-D-GlcNAc-(1->4)-alpha-D-GlcNAc-diphospho-di-trans,poly-cis-dolichol + GDP + H(+) [RHEA:29519]
  a beta-D-Man-(1->4)-beta-D-GlcNAc-(1->4)-alpha-D-GlcNAc-diphospho-di-trans,poly-cis-dolichol + GDP-alpha-D-mannose = an alpha-D-Man-(1->3)-beta-D-Man-(1->4)-beta-D-GlcNAc-(1->4)-alpha-D-GlcNAc-diphospho-di-trans,poly-cis-dolichol + GDP + H(+) [RHEA:29515]
Member: GDP-Man:Man3GlcNAc2-PP-dolichol alpha-1,2-mannosyltransferase (EC 2.4.1.131). Genes: SS1G_10939 (A7F022)
  an alpha-D-Man-(1->3)-[alpha-D-Man-(1->6)]-beta-D-Man-(1->4)-beta-D-GlcNAc-(1->4)-alpha-D-GlcNAc-diphospho-di-trans,poly-cis-dolichol + 2 GDP-alpha-D-mannose = an alpha-D-Man-(1->2)-alpha-D-Man-(1->2)-alpha-D-Man-(1->3)-[alpha-D-Man-(1->6)]-beta-D-Man-(1->4)-beta-D-GlcNAc-(1->4)-alpha-D-GlcNAc-diphospho-di-trans,poly-cis-dolichol + 2 GDP + 2 H(+) [RHEA:29523]
Member: dolichyl-P-Man:Man5GlcNAc2-PP-dolichol alpha-1,3-mannosyltransferase (EC 2.4.1.258). Genes: SS1G_14030 (A7F8U9)
  an alpha-D-Man-(1->2)-alpha-D-Man-(1->2)-alpha-D-Man-(1->3)-[alpha-D-Man-(1->6)]-beta-D-Man-(1->4)-beta-D-GlcNAc-(1->4)-alpha-D-GlcNAc-diphospho-di-trans,poly-cis-dolichol + a di-trans,poly-cis-dolichyl beta-D-mannosyl phosphate = an alpha-D-Man-(1->2)-alpha-D-Man-(1->2)-alpha-D-Man-(1->3)-[alpha-D-Man-(1->3)-alpha-D-Man-(1->6)]-beta-D-Man-(1->4)-beta-D-GlcNAc-(1->4)-alpha-D-GlcNAc-diphospho-di-trans,poly-cis-dolichol + a di-trans,poly-cis-dolichyl phosphate + H(+) [RHEA:29527]
Member: dolichyl-P-Man:Man7GlcNAc2-PP-dolichol alpha-1,6-mannosyltransferase (EC 2.4.1.260). Genes: SS1G_10012 (A7EXF1)
  an alpha-D-Man-(1->2)-alpha-D-Man-(1->2)-alpha-D-Man-(1->3)-[alpha-D-Man-(1->2)-alpha-D-Man-(1->3)-alpha-D-Man-(1->6)]-beta-D-Man-(1->4)-beta-D-GlcNAc-(1->4)-alpha-D-GlcNAc-diphospho-di-trans,poly-cis-dolichol + a di-trans,poly-cis-dolichyl beta-D-mannosyl phosphate = an alpha-D-Man-(1->2)-alpha-D-Man-(1->2)-alpha-D-Man-(1->3)-[alpha-D-Man-(1->2)-alpha-D-Man-(1->3)-[alpha-D-Man-(1->6)]-alpha-D-Man-(1->6)]-beta-D-Man-(1->4)-beta-D-GlcNAc-(1->4)-alpha-D-GlcNAc-diphospho-di-trans,poly-cis-dolichol + a di-trans,poly-cis-dolichyl phosphate + H(+) [RHEA:29535]
Member: dolichyl-P-Glc:Glc2Man9GlcNAc2-PP-dolichol alpha-1,2-glucosyltransferase (EC 2.4.1.256). Genes: SS1G_13971 (A7F8P0)
  an alpha-D-Glc-(1->3)-alpha-D-Glc-(1->3)-alpha-D-Man-(1->2)-alpha-D-Man-(1->2)-alpha-D-Man-(1->3)-[alpha-D-Man-(1->2)-alpha-D-Man-(1->3)-[alpha-D-Man-(1->2)-alpha-D-Man-(1->6)]-alpha-D-Man-(1->6)]-beta-D-Man-(1->4)-beta-D-GlcNAc-(1->4)-alpha-D-GlcNAc-diphospho-di-trans,poly-cis-dolichol + a di-trans,poly-cis-dolichyl beta-D-glucosyl phosphate = a alpha-D-Glc-(1->2)-alpha-D-Glc-(1->3)-alpha-D-Glc-(1->3)-alpha-D-Man-(1->2)-alpha-D-Man-(1->2)-alpha-D-Man-(1->3)-[alpha-D-Man-(1->2)-alpha-D-Man-(1->3)-[alpha-D-Man-(1->2)-alpha-D-Man-(1->6)]-alpha-D-Man-(1->6)]-beta-D-Man-(1->4)-beta-D-GlcNAc-(1->4)-alpha-D-GlcNAc-diphospho-di-trans,poly-cis-dolichol + a di-trans,poly-cis-dolichyl phosphate + H(+) [RHEA:29543]
Member: dolichyl-P-Glc:Glc1Man9GlcNAc2-PP-dolichol alpha-1,3-glucosyltransferase (EC 2.4.1.265). Genes: SS1G_13661 (A7F7T1)
  an alpha-D-Glc-(1->3)-alpha-D-Man-(1->2)-alpha-D-Man-(1->2)-alpha-D-Man-(1->3)-[alpha-D-Man-(1->2)-alpha-D-Man-(1->3)-[alpha-D-Man-(1->2)-alpha-D-Man-(1->6)]-alpha-D-Man-(1->6)]-beta-D-Man-(1->4)-beta-D-GlcNAc-(1->4)-alpha-D-GlcNAc-diphospho-di-trans,poly-cis-dolichol + a di-trans,poly-cis-dolichyl beta-D-glucosyl phosphate = an alpha-D-Glc-(1->3)-alpha-D-Glc-(1->3)-alpha-D-Man-(1->2)-alpha-D-Man-(1->2)-alpha-D-Man-(1->3)-[alpha-D-Man-(1->2)-alpha-D-Man-(1->3)-[alpha-D-Man-(1->2)-alpha-D-Man-(1->6)]-alpha-D-Man-(1->6)]-beta-D-Man-(1->4)-beta-D-GlcNAc-(1->4)-alpha-D-GlcNAc-diphospho-di-trans,poly-cis-dolichol + a di-trans,poly-cis-dolichyl phosphate + H(+) [RHEA:31307]
Member: dolichyl-phosphate-mannose--protein mannosyltransferase (EC 2.4.1.109). Genes: SS1G_01831 (A7E951)
  a di-trans,poly-cis-dolichyl beta-D-mannosyl phosphate + L-threonyl-[protein] = 3-O-(alpha-D-mannosyl)-L-threonyl-[protein] + a di-trans,poly-cis-dolichyl phosphate + H(+) [RHEA:53396]
  a di-trans,poly-cis-dolichyl beta-D-mannosyl phosphate + L-seryl-[protein] = 3-O-(alpha-D-mannosyl)-L-seryl-[protein] + a di-trans,poly-cis-dolichyl phosphate + H(+) [RHEA:17377]
Member: mannosyl-oligosaccharide 1,2-alpha-mannosidase (EC 3.2.1.113). Genes: SS1G_04513 (A7EGS1)
  N(4)-(alpha-D-Man-(1->2)-alpha-D-Man-(1->2)-alpha-D-Man-(1->3)-[alpha-D-Man-(1->2)-alpha-D-Man-(1->3)-[alpha-D-Man-(1->2)-alpha-D-Man-(1->6)]-alpha-D-Man-(1->6)]-beta-D-Man-(1->4)-beta-D-GlcNAc-(1->4)-beta-D-GlcNAc)-L-asparaginyl-[protein] (N-glucan mannose isomer 9A1,2,3B1,2,3) + 4 H2O = N(4)-(alpha-D-Man-(1->3)-[alpha-D-Man-(1->3)-[alpha-D-Man-(1->6)]-alpha-D-Man-(1->6)]-beta-D-Man-(1->4)-beta-D-GlcNAc-(1->4)-beta-D-GlcNAc)-L-asparaginyl-[protein] (N-glucan mannose isomer 5A1,2) + 4 beta-D-mannose [RHEA:56008]
  N(4)-(alpha-D-Man-(1->2)-alpha-D-Man-(1->2)-alpha-D-Man-(1->3)-[alpha-D-Man-(1->3)-[alpha-D-Man-(1->2)-alpha-D-Man-(1->6)]-alpha-D-Man-(1->6)]-beta-D-Man-(1->4)-beta-D-GlcNAc-(1->4)-beta-D-GlcNAc)-L-asparaginyl-[protein] (N-glucan mannose isomer 8A1,2,3B1,3) + 3 H2O = N(4)-(alpha-D-Man-(1->3)-[alpha-D-Man-(1->3)-[alpha-D-Man-(1->6)]-alpha-D-Man-(1->6)]-beta-D-Man-(1->4)-beta-D-GlcNAc-(1->4)-beta-D-GlcNAc)-L-asparaginyl-[protein] (N-glucan mannose isomer 5A1,2) + 3 beta-D-mannose [RHEA:56028]
Member: mannosyl-oligosaccharide 1,2-alpha-mannosidase (EC 3.2.1.113). Genes: SS1G_04468 (A7EGM6)
  N(4)-(alpha-D-Man-(1->2)-alpha-D-Man-(1->2)-alpha-D-Man-(1->3)-[alpha-D-Man-(1->3)-[alpha-D-Man-(1->2)-alpha-D-Man-(1->6)]-alpha-D-Man-(1->6)]-beta-D-Man-(1->4)-beta-D-GlcNAc-(1->4)-beta-D-GlcNAc)-L-asparaginyl-[protein] (N-glucan mannose isomer 8A1,2,3B1,3) + 3 H2O = N(4)-(alpha-D-Man-(1->3)-[alpha-D-Man-(1->3)-[alpha-D-Man-(1->6)]-alpha-D-Man-(1->6)]-beta-D-Man-(1->4)-beta-D-GlcNAc-(1->4)-beta-D-GlcNAc)-L-asparaginyl-[protein] (N-glucan mannose isomer 5A1,2) + 3 beta-D-mannose [RHEA:56028]
  N(4)-(alpha-D-Man-(1->2)-alpha-D-Man-(1->2)-alpha-D-Man-(1->3)-[alpha-D-Man-(1->2)-alpha-D-Man-(1->3)-[alpha-D-Man-(1->2)-alpha-D-Man-(1->6)]-alpha-D-Man-(1->6)]-beta-D-Man-(1->4)-beta-D-GlcNAc-(1->4)-beta-D-GlcNAc)-L-asparaginyl-[protein] (N-glucan mannose isomer 9A1,2,3B1,2,3) + 4 H2O = N(4)-(alpha-D-Man-(1->3)-[alpha-D-Man-(1->3)-[alpha-D-Man-(1->6)]-alpha-D-Man-(1->6)]-beta-D-Man-(1->4)-beta-D-GlcNAc-(1->4)-beta-D-GlcNAc)-L-asparaginyl-[protein] (N-glucan mannose isomer 5A1,2) + 4 beta-D-mannose [RHEA:56008]
Member: polyprenal reductase (EC 1.3.1.94). Genes: SS1G_06974 (A7ENS5)
  a di-trans,poly-cis-dolichal + NADP(+) = a di-trans,poly-cis-polyprenal + NADPH + H(+) [RHEA:80727]
Other members. Genes: SS1G_01274 (A7E7J6), SS1G_01372 (A7E7U4), SS1G_03308 (A7EDB8), SS1G_04416 (A7EGH5), SS1G_04719 (A7EHC7), SS1G_04744 (A7EHF2), SS1G_05641 (A7EJZ5), SS1G_07759 (A7ER06), SS1G_07919 (A7ERG5), SS1G_09104 (A7EUU6), SS1G_09338 (A7EVI0), SS1G_09671 (A7EWG2), SS1G_11129 (A7F0L1), SS1G_12662 (A7F4Y7), SS1G_14236 (A7F9F5)
